TRNA-queuosine biosynthesis in Paenibacillus larvae subsp. larvae DSM 25430

Class: tRNA modification. Proteins placed by automatic annotation (unreviewed entries).

Member: preQ1 synthase (EC 1.7.1.13). Genes: queF (ERIC2_c05400, V9W0D5)
  7-aminomethyl-7-carbaguanine + 2 NADP(+) = 7-cyano-7-carbaguanine + 2 NADPH + 3 H(+) [RHEA:13409]
Member: tRNA-guanosine(34) preQ1 transglycosylase (EC 2.4.2.29). Genes: tgt (ERIC2_c27990, V9WBT2)
  7-aminomethyl-7-carbaguanine + guanosine(34) in tRNA = 7-aminomethyl-7-carbaguanosine(34) in tRNA + guanine [RHEA:24104]
Member: S-adenosylmethionine:tRNA ribosyltransferase-isomerase (EC 2.4.99.17). Genes: queA (ERIC2_c28000, V9W8U3)
  7-aminomethyl-7-carbaguanosine(34) in tRNA + S-adenosyl-L-methionine = epoxyqueuosine(34) in tRNA + adenine + L-methionine + 2 H(+) [RHEA:32155]
